Organism: Roseococcus microcysteis NIBR12, genome GCF_014764365.1 (Alphaproteobacteria); 14 of 16 orthologous groups of one pathway present.

- GltA, Citrate synthase (COG0372; EC 2.3.3.16): ICW72_RS03460 (WP_191084951.1, 438 aa), ICW72_RS05875 (WP_191085363.1, 377 aa)
  oxaloacetate + acetyl-CoA + H2O = citrate + CoA + H(+)
- AcnA, Aconitase A (COG1048; EC 4.2.1.3): ICW72_RS12595 (WP_191083027.1, 897 aa)
  citrate = D-threo-isocitrate
- Icd, Isocitrate dehydrogenase (COG0538; EC 1.1.1.42): ICW72_RS20385 (WP_191084339.1, 405 aa)
  D-threo-isocitrate + NADP(+) = 2-oxoglutarate + CO2 + NADPH
- LeuB, Isocitrate dehydrogenase (COG0473; EC 1.1.1.42): ICW72_RS01865 (WP_191084682.1, 362 aa), ICW72_RS04140 (WP_191085069.1, 363 aa), ICW72_RS07770 (WP_184385718.1, 370 aa), ICW72_RS07975 (WP_191085707.1, 359 aa), ICW72_RS13875 (WP_191083249.1, 356 aa)
  D-threo-isocitrate + NADP(+) = 2-oxoglutarate + CO2 + NADPH
- SucA, 2-oxoglutarate dehydrogenase complex, dehydrogenase (E1) component (COG0567; EC 1.2.4.2): ICW72_RS17445 (WP_191083866.1, 958 aa)
  N(6)-[(R)-lipoyl]-L-lysyl-[protein] + 2-oxoglutarate + H(+) = N(6)-[(R)-S(8)-succinyldihydrolipoyl]-L-lysyl-[protein] + CO2
- SucD, Succinyl-CoA synthetase, alpha subunit (COG0074; EC 6.2.1.5): ICW72_RS17425 (WP_191083862.1, 298 aa)
  succinate + ATP + CoA = succinyl-CoA + ADP + phosphate
- SucC, Succinyl-CoA synthetase, beta subunit (COG0045; EC 6.2.1.5): ICW72_RS17420 (WP_191083861.1, 398 aa)
  succinate + ATP + CoA = succinyl-CoA + ADP + phosphate
- SdhA, Succinate dehydrogenase, flavoprotein subunit (COG1053; EC 1.3.5.1): ICW72_RS00315 (WP_191084403.1, 578 aa), ICW72_RS16400 (WP_191083689.1, 464 aa)
  a quinone + succinate = fumarate + a quinol
- SdhB/FrdB, Succinate dehydrogenase, Fe-S protein subunit (COG0479; EC 1.3.5.1): ICW72_RS00345 (WP_223880725.1, 244 aa), ICW72_RS17475 (WP_191083870.1, 260 aa)
  a quinone + succinate = fumarate + a quinol
- TtdA, Fumarate hydratase class I, N-terminal domain (COG1951; EC 4.2.1.2): ICW72_RS00325 (WP_191084405.1, 300 aa)
  (S)-malate = fumarate + H2O
- FumA, Fumarate hydratase class I, C-terminal domain (COG1838; EC 4.2.1.2): ICW72_RS00320 (WP_232370757.1, 194 aa)
  (S)-malate = fumarate + H2O
- FumC, Fumarase hydratase, class II (COG0114; EC 4.2.1.2): ICW72_RS14510 (WP_191083363.1, 460 aa)
  (S)-malate = fumarate + H2O
- Mdh, Malate dehydrogenase (COG0039; EC 1.1.1.37): ICW72_RS17410 (WP_191083859.1, 317 aa)
  (S)-malate + NAD(+) = oxaloacetate + NADH + H(+)
- AllD, Malate dehydrogenase (COG2055; EC 1.1.1.37): ICW72_RS12895 (WP_223880572.1, 361 aa), ICW72_RS13190 (WP_191083134.1, 337 aa), ICW72_RS14710 (WP_191083398.1, 359 aa), ICW72_RS16705 (WP_191083743.1, 352 aa)
  (S)-malate + NAD(+) = oxaloacetate + NADH + H(+)
Not found in this genome: AcnB (COG1049), IcdM (COG2838)

Pathway or system: TCA cycle.
